Streptomyces lividans TK24 (jmcamza/biotech-strains-gems): genome-scale metabolic model of Streptomyces lividans TK24
File Streptomyces lividans TK24.xml in the GitHub repository jmcamza/biotech-strains-gems.

The model has 2115 reactions, 1479 metabolites and 1153 genes. Metabolites by compartment: cytosol 983, periplasm 258, extracellular space 238.
The model file names no subsystems; reactions are grouped by the subsystem or pathway that their identifiers have in BiGG, VMH, KEGG or MetaCyc, so a group may be only a fragment of its pathway.

Subsystems (reactions, genes):
- Exchange and demand reactions: 240, 0
- Transport, Inner Membrane: 173, 95
- Cofactor and Prosthetic Group Biosynthesis: 128, 128
- Glycerophospholipid metabolism: 122, 25
- Nucleotide Salvage Pathway: 117, 72
- Alternate Carbon Metabolism: 116, 125
- Cell Envelope Biosynthesis: 111, 62
- Transport: 104, 108
- Transport, Outer Membrane Porin: 100, 2
- Lipopolysaccharide Biosynthesis / Recycling: 55, 12
- Membrane Lipid Metabolism: 51, 32
- Arginine and proline metabolism: 40, 44
- Transport, extracellular: 40, 39
- Inorganic Ion Transport and Metabolism: 40, 22
- Transport, Outer Membrane: 27, 2
- Murein Recycling: 26, 16
- Reactions with no subsystem: 23, 16
- Purine and Pyrimidine Biosynthesis: 21, 27
- Glycolysis / Gluconeogenesis: 21, 32
- Valine, leucine, and isoleucine metabolism: 20, 21
- Methionine Metabolism: 20, 14
- Tyrosine, Tryptophan, and Phenylalanine Metabolism: 19, 27
- Histidine metabolism: 17, 19
- Oxidative Phosphorylation: 17, 33
- Lipids: 16, 9
- Pyruvate metabolism: 15, 17
- Carbohydrates and related molecules: 14, 10
- Citric Acid Cycle: 14, 21
- Fatty Acid Metabolism: 14, 9
- Murein Biosynthesis: 13, 7
- Threonine and Lysine Metabolism: 13, 24
- Folate Metabolism: 13, 15
- Amino acids and related molecules: 12, 8
- Cysteine Metabolism: 12, 18
- Aromatic Compounds Degradation, Toluene Pathway: 11, 3
- Membrane Metabolism: 11, 2
- Aromatic Compounds Degradation, B Ketoadipate pathway: 10, 10
- Vitamins and Cofactor Biosynthesis: 10, 8
- Nitrogen metabolism: 10, 11
- Glycine and Serine Metabolism: 10, 19
- Pentose phosphate pathway: 10, 15
- Fatty acid synthesis: 10, 2
- Aromatic Compound degradation: 9, 8
- Tyrosine metabolism: 8, 7
- Cell wall: 8, 0
- PHAs Metabolism: 7, 1
- Central Metabolism: 7, 13
- Anaplerotic Reactions: 7, 8
- Alanine and Aspartate Metabolism: 6, 9
- Sulfur metabolism: 6, 3
- Lysine metabolism: 6, 7
- Valine, leucine and isoleucine degradation: 6, 3
- Xylan Metabolism: 6, 3
- Glutamate metabolism: 6, 11
- Redox Metabolism: 5, 8
- Polyprenyl Metabolism: 5, 2
- Glucan Metabolism: 5, 4
- Nucleotides and nucleic acids: 4, 1
- Fatty Acid Degradation: 4, 6
- Butanoate metabolism: 4, 7
- TCA cycle: 4, 5
- Amino Acid Metabolism: 4, 6
- Membrane bioenergetics: 4, 6
- Pyrimidine metabolism: 4, 3
- Fatty acid activation: 4, 5
- Fructose and mannose metabolism: 4, 6
- Glyoxylate Metabolism: 4, 4
- Glycine, serine, alanine, and threonine metabolism: 4, 7
- Aromatic Acid Breakdown: 3, 4
- Propanoate metabolism: 3, 8
- Nucleotide Metabolism: 3, 3
- Glycerolipid metabolism: 3, 5
- Methylglyoxal Metabolism: 3, 6
- Starch and sucrose metabolism: 3, 4
- Other Amino Acid Metabolism: 3, 3
- 4 hydroxyphenylacetate catabolism: 3, 2
- Phosphate and sulfur: 3, 1
- Putative Transporters: 3, 1
- Glyoxylate and dicarboxylate metabolism: 3, 5
- Mannan Metabolism: 3, 1
- Glycolysis: 2, 2
- Nucleotides: 2, 3
- Purine synthesis: 2, 1
- Coenzymes and prosthetic groups: 2, 2
- Purine metabolism: 2, 3
- Glycine, serine and threonine metabolism: 2, 3
- Secondary transporters: 2, 0
- Riboflavin metabolism: 2, 4
- Channel-type facilitator: 2, 6
- Laminarine Metabolism: 2, 3
- Mannitol Metabolism: 2, 1
- Sugar Metabolism: 2, 2
- NAD Metabolism: 2, 2
- Biomass and maintenance functions: 2, 4
- Gluconeogenesis: 2, 3
- Respiration: 2, 2
- Benzoate degradation: 1, 2
- Urea cycle and metabolism of amino groups: 1, 1
- Pentose and glucuronate interconversions: 1, 1
- Aminosugars metabolism: 1, 1
- Thiamine metabolism: 1, 1
- IMP Biosynthesis: 1, 3
- Ubiquinone Biosynthesis: 1, 1
- Alternate Carbon and Nitrogen source, Amines and Polyamines Metabolism: 1, 1
- Folate biosynthesis: 1, 0
- UTP/CTP de novo Synthesis: 1, 1
- Cellulose Metabolism: 1, 1
- Methane metabolism: 1, 2
- Wood Ljungadhl Pathway: 1, 2
- Photosynthesis: 1, 0
- Respiratory chain: 1, 2
- Teichoic acid biosynthesis: 1, 0
- Galactose metabolism: 1, 1
- One carbon pool by folate: 1, 2
- Calvin cycle/Pentose phosphate pathway: 1, 0
- Glutathione metabolism: 1, 1
- Terpenoid backbone biosynthesis: 1, 1
- Fatty acid elongation: 1, 2
- Inositol phosphate metabolism: 1, 3
- 1 2 Propanediol Catabolism: 1, 1
- Inositol Metabolism: 1, 1
- Energy Metabolism: 1, 1
- Nicotinate and nicotinamide metabolism: 1, 1
- Other: 1, 0
- Nitrite metabolism: 1, 1
- Arabinogalactan biosynthesis: 1, 1
- CoA Biosynthesis: 1, 1
- Vitamin B6 metabolism: 1, 1
- Pyridoxine Metabolism: 1, 1
- Alternate Carbon source: 1, 0
- Cofactor Metabolism: 1, 1
- Alanine, aspartate and glutamate metabolism: 1, 1
- Oxidoreduction of electron transfer metabolites: 1, 1
- Cofactor and Prosthetic Group Metabolism: 1, 4
- Tryptophan metabolism: 1, 4
- UREA CYCLE: 1, 4

Biomass reaction Biomass reaction: 0.000223 10-Formyltetrahydrofolate + 0.513689 L-Alanine + 0.000223 S-Adenosyl-L-methionine + 0.295792 L-Arginine + 0.241055 L-Asparagine + 0.241055 L-Aspartate + 54.1248 ATP + 0.005205 Calcium + 0.005205 Chloride + 0.000576 Coenzyme A + 0.0001 Co2+ + 0.133508 CTP + 0.000709 Cu2+ + 0.09158 L-Cysteine + 0.026166 DATP + 0.027017 DCTP + 0.027017 DGTP + 0.026166 DTTP + 0.000223 Flavin adenine dinucleotide oxidized + 0.006715 Fe2+ + 0.007808 Fe3+ + 0.26316 L-Glutamine + 0.26316 L-Glutamate + 0.612638 Glycine + 0.001 Glycerol teichoic acid n45 unlinked unsubstituted + 0.001 Glycerol teichoic acid n45 unlinked D ala substituted + 0.001 Glycerol teichoic acid n45 unlinked glucose substituted + 0.215096 GTP + 48.6015 H2O + 0.094738 L-Histidine + 0.290529 L-Isoleucine + 0.195193 Potassium + 0.450531 L-Leucine + 5e-05 Lipoteichoic acid n24 linked glucose substituted + 5e-05 Lipoteichoic acid n24 linked N acetyl D glucosamine + 5e-05 Lipoteichoic acid n24 linked D alanine substituted + 5e-05 Lipoteichoic acid n24 linked unsubstituted + 0.343161 L-Lysine + 0.153686 L-Methionine + 0.008675 Magnesium + 0.000223 5,10-Methylenetetrahydrofolate + 0.000691 Mn2+ + 0.0001 Menaquinol 8 + 0.001831 Nicotinamide adenine dinucleotide + 0.000447 Nicotinamide adenine dinucleotide phosphate + 0.01 Peptidoglycan subunit of Bacillus subtilis + 0.185265 L-Phenylalanine + 0.221055 L-Proline + 0.000223 Pyridoxal 5'-phosphate + 0.000223 Riboflavin + 0.215792 L-Serine + 0.004338 Sulfate + 0.000223 5,6,7,8-Tetrahydrofolate + 0.000223 Thiamine diphosphate + 0.253687 L-Threonine + 0.056843 L-Tryptophan + 0.137896 L-Tyrosine + 0.144104 UTP + 0.423162 L-Valine + 0.000341 Zinc => 53.95 ADP + 53.95 H+ + 53.9457 Phosphate + 0.773903 Diphosphate